Organism: Hordeum vulgare
Source: MapMan bin assignment (PLAZA 5.0)

Transporter (1):
Horvu_MOREX_6H01G075500

MapMan bin: Phytohormone action > salicylic acid > transport
Identifier: 11.8.4
Parent bin: Phytohormone action > salicylic acid
Child terms with annotated genes: Phytohormone action > salicylic acid > transport > salicylic acid transporter (EDS5) (1)
